Organism: Ictidomys tridecemlineatus
Source: Rat Genome Database Pathway Ontology annotations
Evidence codes: ISO sequence orthology

Genes annotated directly: ISO from SMPDB (59):
Agtr1, Kcnk1, Kcnj11, Kcnj8, Atp1b1, Mylk, Cacna2d2, Cacnb1, Kcnip2, Scn5a, Tnni3, Kcna5, Kcnj3, Kcnq1, Sntb2, Kcne1, Tpm2, Tnnt1, Sntb1, Fxyd2, Abcc8, Kcne2, Tnnc2, LOC101966280, Kcnj5,
Atp2a2, Pln, Atp1b3, Atp1a1, Kcnj2, Ryr2, Kcnh2, Plcb1, Atp1a3, Abcc9, Adrb1, Kcnd3, Itpr1, Cacna1g, Tnni2, Hcn4, Tpm1, Dlg1, LOC101966570, Tnnc1, Snta1, Tnnt2, Tnni1, Atp1b4, Cacna1h,
Atp1b2, Tnnt3, Calm1, Slc8a1, Prkaca, Prkar1a, Cacna1c, Chrm2, Kcnj4

Pathway: bupranolol pharmacodynamics pathway
The pathway of buopranolol-target interaction and of the biochemical or physiological responses to drug. The drug is non-selective blocker of adrenergic receptor beta. Genetic variations can cause differences in the response of the organism to the drug.
Identifier: PW:0002136
Parent terms: is a bupranolol drug pathway
